One subsystem of 1944633.3 (emmamglass/ProbioticsAndWomensHealth), a genome-scale metabolic model of Ornithinibacillus massiliensis: 4 reactions and 4 genes.
The model file names no subsystems; reactions are grouped by the subsystem or pathway that their identifiers have in BiGG, VMH, KEGG or MetaCyc, so a group may be only a fragment of its pathway.
Gene identifiers with a prefix, such as lao:AOX59_06200, appear to be sequence matches in KEGG and can belong to other species.

- L-Glutamate ⇌ D-Glutamate in the cytosol. Glutamate Racemase (EC 5.1.1.3), encoded by lao:AOX59_06200.
- UDP-N-acetylmuramoyl-L-alanine + ATP + D-Glutamate → UDP-N-acetylmuramoyl-L-alanyl-D-glutamate + ADP + Phosphate + H+ in the cytosol. UDP-N-acetylmuramoyl-L-alanine:D-glutamate ligase(ADP-forming) (EC 6.3.2.9), encoded by vpn:A21D_03738.
- D-Glutamine + H2O → NH3 + D-Glutamate in the cytosol. D-Glutamine amidohydrolase (EC 3.5.1.2, 3.5.1.35, 3.5.1.38), encoded by vhl:BME96_03095.
- ATP + L-Alanine + UDP-MurNAc → ADP + Phosphate + H+ + UDP-N-acetylmuramoyl-L-alanine in the cytosol. UDP-N-acetylmuramate:L-alanine ligase (ADP-forming) (EC 6.3.2.8), encoded by vhl:BME96_07310.

Subsystem: D-Glutamine and D-glutamate metabolism